Organism: Aquilegia oxysepala
Source: MapMan bin assignment (PLAZA 5.0)

Genes assigned to this bin (2):
- Aqoxy37s001
- Aqoxy7G02518

MapMan bin: Protein translocation > nucleus > nucleocytoplasmic transport > nuclear pore complex (NPC) > cytoplasmic filaments > nucleoporin (CG1)
Identifier: 23.5.1.1.7.2
Parent bin: Protein translocation > nucleus > nucleocytoplasmic transport > nuclear pore complex (NPC) > cytoplasmic filaments
